Solute transport > primary active transport > ABC superfamily > ABC1 family
Glycine max, MapMan bin assignment (PLAZA 5.0)

Identifier: 24.1.3.1
Parent bin: Solute transport > primary active transport > ABC superfamily
Child terms with annotated genes: Solute transport > primary active transport > ABC superfamily > ABC1 family > subfamily ABCB transporter (49); Solute transport > primary active transport > ABC superfamily > ABC1 family > subfamily ABCC transporter (39); Solute transport > primary active transport > ABC superfamily > ABC1 family > subfamily ABCD transporter (5)

Solute transport > primary active transport > ABC superfamily > ABC1 family > subfamily ABCB transporter (49):
LOC100808766, Glyma.13G118500, LOC100797529, LOC100792531, LOC100777713, LOC100791575, LOC100810688, LOC100799399, LOC100783013, LOC100777382, LOC100801088, LOC100819207, LOC100813359, LOC100788127, LOC100808241, LOC100789116, Glyma.13G118600, LOC100788075, LOC100787870, LOC100810510, LOC100801771, LOC100777909, LOC100789562, LOC100809399, LOC100799760,
LOC100816700, LOC100788391, LOC100804664, LOC100779000, LOC100814667, LOC100787093, LOC100776122, LOC100775951, LOC100791034, LOC100780618, LOC100818615, LOC100807709, LOC100800034, LOC100817829, LOC102660078, LOC100806508, LOC100797124, LOC100809752, LOC100802547, LOC100818527, LOC100800293, LOC100819045, LOC100779975, LOC100819266

Solute transport > primary active transport > ABC superfamily > ABC1 family > subfamily ABCC transporter (39):
LOC100795004, LOC100790301, LOC100809063, Glyma.02G298200, LOC100787314, LOC100780998, LOC100814850, LOC100775358, LOC100784336, LOC100777836, Glyma.08G347032, LOC100817665, Glyma.08G190700, LOC100813711, LOC100814859, Glyma.18G079600, LOC100780167, LOC100808752, LOC100795627, LOC100790550, LOC100814181, LOC100781010, LOC100809749, Glyma.16G172500, LOC100804807,
LOC100817486, LOC100811691, LOC100811245, LOC100818714, LOC100776443, LOC100801762, LOC100784827, LOC100811468, LOC100793361, Glyma.18G080900, LOC106794105, Glyma.07G011500, LOC100794567, LOC100786761

Solute transport > primary active transport > ABC superfamily > ABC1 family > subfamily ABCD transporter (5):
- Glyma.08G160900
- Glyma.18G017600
- LOC100786592 (ABC transporter D family member 1)
- LOC100791623 (ABC transporter D family member 1)
- LOC100796571 (ABC transporter D family member 1)
